Pathway: Pyrimidine metabolism - Staphylococcus schleiferi 2317-03
KEGG pathway sscz00240
Organism: Staphylococcus schleiferi 2317-03 (Prokaryotes > Bacteria > Bacilli > Staphylococcus)
Projected from a reference pathway through KEGG orthologs, so not all of it need apply to this organism.
Class: Metabolism > Nucleotide metabolism

## Pyrimidine deoxyribonucleotide biosynthesis, UDP => dTTP (module M00938, complete in this genome)
Step 1: UDP => dUDP. dUDP + Thioredoxin disulfide + H2O <=> Thioredoxin + UDP (R02018, EC 1.17.4.1). Catalysed by ribonucleoside-diphosphate reductase alpha chain: RN70_10345; ribonucleoside-diphosphate reductase beta chain: RN70_10340.
Step 2: dUDP <=> dUTP. ATP + dUDP <=> ADP + dUTP (R02331, EC 2.7.4.6). Catalysed by nucleoside-diphosphate kinase: RN70_06570.
Step 3: dUTP => dUMP. dUTP + H2O <=> dUMP + Diphosphate (R02100, EC 3.6.1.23). Catalysed by dUTP diphosphatase: RN70_07055.
Step 4: dUMP => dTMP. dUMP + 5,10-Methylenetetrahydrofolate <=> Dihydrofolate + dTMP (R02101, EC 2.1.1.45). Catalysed by thymidylate synthase: RN70_06725.
Step 5: dTMP => dTDP. ATP + dTMP <=> ADP + dTDP (R02094, EC 2.7.4.9). Catalysed by dTMP kinase: RN70_11680.
Step 6: dTDP <=> dTTP. ATP + dTDP <=> ADP + dTTP (R02093, EC 2.7.4.6). Catalysed by nucleoside-diphosphate kinase: RN70_06570.

## Pyrimidine ribonucleotide biosynthesis, UMP => UDP/UTP,CDP/CTP (module M00052, complete in this genome)
Step 1: UMP <=> UDP. ATP + UMP <=> ADP + UDP (R00158, EC 2.7.4.22). Catalysed by uridylate kinase: pyrH (RN70_08015).
Step 2: UDP <=> UTP. ATP + UDP <=> ADP + UTP (R00156, EC 2.7.4.6). Catalysed by nucleoside-diphosphate kinase: RN70_06570.
Step 3: UTP => CTP. ATP + UTP + Ammonia <=> ADP + Orthophosphate + CTP (R00571, EC 6.3.4.2). Catalysed by CTP synthase: RN70_03740. Alternatively: ATP + UTP + L-Glutamine + H2O <=> ADP + Orthophosphate + CTP + L-Glutamate (R00573, EC 6.3.4.2). Catalysed by CTP synthase: RN70_03740.
Step 4: CTP <=> CDP. ATP + CDP <=> ADP + CTP (R00570, EC 2.7.4.6). Catalysed by nucleoside-diphosphate kinase: RN70_06570.

## Deoxyribonucleotide biosynthesis, ADP/GDP/CDP/UDP => dATP/dGTP/dCTP/dUTP (module M00053, complete in this genome)
Step 1: ADP => dADP. dADP + Thioredoxin disulfide + H2O <=> Thioredoxin + ADP (R02017, EC 1.17.4.1). Catalysed by ribonucleoside-diphosphate reductase alpha chain: RN70_10345; ribonucleoside-diphosphate reductase beta chain: RN70_10340.
Step 2: dADP => dATP. ATP + dADP <=> ADP + dATP (R01137, EC 2.7.4.6). Catalysed by nucleoside-diphosphate kinase: RN70_06570.
Step 3: New starting compound: GDP => dGDP. dGDP + Thioredoxin disulfide + H2O <=> GDP + Thioredoxin (R02019, EC 1.17.4.1). Catalysed by ribonucleoside-diphosphate reductase alpha chain: RN70_10345; ribonucleoside-diphosphate reductase beta chain: RN70_10340.
Step 4: dGDP => dGTP. ATP + dGDP <=> ADP + dGTP (R01857, EC 2.7.4.6). Catalysed by nucleoside-diphosphate kinase: RN70_06570.
Step 5: New starting compound: CDP => dCDP. dCDP + Thioredoxin disulfide + H2O <=> Thioredoxin + CDP (R02024, EC 1.17.4.1). Catalysed by ribonucleoside-diphosphate reductase alpha chain: RN70_10345; ribonucleoside-diphosphate reductase beta chain: RN70_10340.
Step 6: dCDP <=> dCTP. ATP + dCDP <=> ADP + dCTP (R02326, EC 2.7.4.6). Catalysed by nucleoside-diphosphate kinase: RN70_06570.
Step 7: New starting compound: UDP => dUDP. Reaction R02018 (RN70_10345, RN70_10340), as in step 1 of module M00938.
Step 8: dUDP <=> dUTP. Reaction R02331 (RN70_06570), as in step 2 of module M00938.

## De novo pyrimidine biosynthesis, glutamine (+ PRPP) => UMP (module M00051, partly present)
Step 1: L-Glutamine => Carbamoyl phosphate. 2 ATP + L-Glutamine + HCO3- + H2O <=> 2 ADP + Orthophosphate + L-Glutamate + Carbamoyl phosphate (R00575, EC 6.3.5.5). Catalysed by carbamoyl-phosphate synthase large subunit: RN70_08320; carbamoyl-phosphate synthase small subunit: RN70_08325.
Step 2: Carbamoyl phosphate => N-Carbamoyl-L-aspartate. Carbamoyl phosphate + L-Aspartate <=> Orthophosphate + N-Carbamoyl-L-aspartate (R01397, EC 2.1.3.2). Catalysed by aspartate carbamoyltransferase catalytic subunit: RN70_08335.
Step 3: N-Carbamoyl-L-aspartate <=> (S)-Dihydroorotate. (S)-Dihydroorotate + H2O <=> N-Carbamoyl-L-aspartate (R01993, EC 3.5.2.3). Catalysed by dihydroorotase: RN70_08330.
Step 4: (S)-Dihydroorotate <=> Orotate. (S)-Dihydroorotate + NAD+ <=> Orotate + H+ + NADH (R01869, EC 1.3.1.14). Catalysed by dihydroorotate dehydrogenase electron transfer subunit: RN70_08315; dihydroorotate dehydrogenase (NAD+) catalytic subunit: RN70_08310.
Step 5: Orotate + 5-Phospho-alpha-D-ribose 1-diphosphate <=> Orotidine 5'-phosphate. Orotidine 5'-phosphate + Diphosphate <=> Orotate + 5-Phospho-alpha-D-ribose 1-diphosphate (R01870, EC 2.4.2.10). Catalysed by orotate phosphoribosyltransferase: RN70_08300.
Step 6: Orotidine 5'-phosphate => UMP. Orotidine 5'-phosphate <=> UMP + CO2 (R00965, EC 4.1.1.23). Catalysed by orotidine-5'-phosphate decarboxylase: RN70_08305.

## Further reactions
- Uracil => UMP. UMP + Diphosphate <=> Uracil + 5-Phospho-alpha-D-ribose 1-diphosphate (R00966, EC 2.4.2.9). Catalysed by uracil phosphoribosyltransferase: upp (RN70_03820); pyrimidine operon attenuation protein / uracil phosphoribosyltransferase: RN70_08345.
- Uridine => UMP. ATP + Uridine <=> ADP + UMP (R00964, EC 2.7.1.48). Catalysed by uridine kinase: RN70_05895.
- Uridine => UMP. UTP + Uridine <=> UDP + UMP (R00967). Catalysed by uridine kinase: RN70_05895.
- Uridine => UMP. GTP + Uridine <=> GDP + UMP (R00968, EC 2.7.1.48). Catalysed by uridine kinase: RN70_05895.
- Uridine => UMP. ITP + Uridine <=> IDP + UMP (R00970). Catalysed by uridine kinase: RN70_05895.
- Uridine <=> Uracil. Uridine + Orthophosphate <=> Uracil + alpha-D-Ribose 1-phosphate (R01876, EC 2.4.2.2). Catalysed by pyrimidine-nucleoside phosphorylase: deoA (RN70_03690).
- Uridine => UMP. dGTP + Uridine <=> dGDP + UMP (R01880). Catalysed by uridine kinase: RN70_05895.
- Uridine => UMP. dTTP + Uridine <=> dTDP + UMP (R02097). Catalysed by uridine kinase: RN70_05895.
- Uridine => UMP. dCTP + Uridine <=> dCDP + UMP (R02327). Catalysed by uridine kinase: RN70_05895.
- Uridine => UMP. dUTP + Uridine <=> dUDP + UMP (R02332). Catalysed by uridine kinase: RN70_05895.
- dUMP => dUDP. ATP + dUMP <=> ADP + dUDP (R02098, EC 2.7.4.9). Catalysed by dTMP kinase: RN70_11680.
- Deoxyuridine => dUMP. ATP + Deoxyuridine <=> ADP + dUMP (R02099, EC 2.7.1.21). Catalysed by thymidine kinase: RN70_03785.
- Deoxyuridine <=> Uracil. Deoxyuridine + Orthophosphate <=> Uracil + 2-Deoxy-D-ribose 1-phosphate (R02484, EC 2.4.2.2). Catalysed by pyrimidine-nucleoside phosphorylase: deoA.
- Thymidine => dTMP. ATP + Thymidine <=> ADP + dTMP (R01567, EC 2.7.1.21). Catalysed by thymidine kinase: RN70_03785.
- Thymidine <=> Thymine + 2-Deoxy-D-ribose 1-phosphate. Thymidine + Orthophosphate <=> Thymine + 2-Deoxy-D-ribose 1-phosphate (R01570, EC 2.4.2.2). Catalysed by pyrimidine-nucleoside phosphorylase: deoA.
- UTP => dUTP. UTP + Formate <=> dUTP + CO2 + H2O (R11635, EC 1.1.98.6). Catalysed by ribonucleoside-triphosphate reductase (formate): RN70_01690.
- Cytosine <=> Cytidine. Cytidine + Orthophosphate <=> Cytosine + alpha-D-Ribose 1-phosphate (R02296, EC 2.4.2.2). Catalysed by pyrimidine-nucleoside phosphorylase: deoA.
- Cytidine => CMP. ATP + Cytidine <=> ADP + CMP (R00513, EC 2.7.1.48). Catalysed by uridine kinase: RN70_05895.
- Cytidine => CMP. UTP + Cytidine <=> UDP + CMP (R00516). Catalysed by uridine kinase: RN70_05895.
- CMP <=> CDP. ATP + CMP <=> ADP + CDP (R00512, EC 2.7.4.25). Catalysed by CMP/dCMP kinase: RN70_06530.
- dCMP => dUMP. dCMP + H2O <=> dUMP + Ammonia (R01663, EC 3.5.4.12). Catalysed by dCMP deaminase: RN70_05990.
- Deoxycytidine => dCMP. ATP + Deoxycytidine <=> ADP + dCMP (R01666, EC 2.7.1.74). Catalysed by deoxyadenosine/deoxycytidine kinase: RN70_11180.
- dCMP <=> dCDP. ATP + dCMP <=> ADP + dCDP (R01665, EC 2.7.4.25). Catalysed by CMP/dCMP kinase: RN70_06530.
- 2'-Deoxy-5-hydroxymethylcytidine-5'-diphosphate => 2'-Deoxy-5-hydroxymethylcytidine-5'-triphosphate. 2'-Deoxy-5-hydroxymethylcytidine-5'-diphosphate + ATP <=> 2'-Deoxy-5-hydroxymethylcytidine-5'-triphosphate + ADP (R00139, EC 2.7.4.6). Catalysed by nucleoside-diphosphate kinase: RN70_06570.
- Deoxycytidine => Deoxyuridine. Deoxycytidine + H2O <=> Deoxyuridine + Ammonia (R02485, EC 3.5.4.5). Catalysed by cytidine deaminase: RN70_06090.
- dCTP => dUTP. dCTP + H2O <=> dUTP + Ammonia (R02325, EC 3.5.4.13). Catalysed by dCTP deaminase: RN70_02125.
- Cytidine => CMP. GTP + Cytidine <=> GDP + CMP (R00517, EC 2.7.1.48). Catalysed by uridine kinase: RN70_05895.
- Cytidine => CMP. dATP + Cytidine <=> dADP + CMP (R01548). Catalysed by uridine kinase: RN70_05895.
- Cytidine => Uridine. Cytidine + H2O <=> Uridine + Ammonia (R01878, EC 3.5.4.5). Catalysed by cytidine deaminase: RN70_06090.
- Cytidine => CMP. dGTP + Cytidine <=> dGDP + CMP (R02091). Catalysed by uridine kinase: RN70_05895.
- Cytidine => CMP. dCTP + Cytidine <=> dCDP + CMP (R02371). Catalysed by uridine kinase: RN70_05895.
- Cytidine => CMP. dUTP + Cytidine <=> dUDP + CMP (R02372). Catalysed by uridine kinase: RN70_05895.
- CTP => dCTP. CTP + Formate <=> dCTP + CO2 + H2O (R11636, EC 1.1.98.6). Catalysed by ribonucleoside-triphosphate reductase (formate): RN70_01690.
- 2',3'-Cyclic UMP => 3'-UMP. 2',3'-Cyclic UMP + H2O <=> 3'-UMP (R03538, EC 3.1.4.16). Catalysed by 2',3'-cyclic-nucleotide 2'-phosphodiesterase / 3'-nucleotidase: RN70_09135; 2',3'-cyclic-nucleotide 2'-phosphodiesterase: RN70_07785.
- 3'-UMP => Uridine. 3'-UMP + H2O <=> Uridine + Orthophosphate (R01877, EC 3.1.3.6). Catalysed by 2',3'-cyclic-nucleotide 2'-phosphodiesterase / 3'-nucleotidase: RN70_09135.
- 2',3'-Cyclic CMP => 3'-CMP. 2',3'-Cyclic CMP + H2O <=> 3'-CMP (R03929, EC 3.1.4.16). Catalysed by 2',3'-cyclic-nucleotide 2'-phosphodiesterase / 3'-nucleotidase: RN70_09135; 2',3'-cyclic-nucleotide 2'-phosphodiesterase: RN70_07785.
- 3'-CMP => Cytidine. 3'-CMP + H2O <=> Cytidine + Orthophosphate (R02370, EC 3.1.3.6). Catalysed by 2',3'-cyclic-nucleotide 2'-phosphodiesterase / 3'-nucleotidase: RN70_09135.

## Other genes on the map
- RN70_09610: 5'-nucleotidase

## Modules complete in this genome
- Pyrimidine ribonucleotide biosynthesis, UMP => UDP/UTP,CDP/CTP (M00052)
- Deoxyribonucleotide biosynthesis, ADP/GDP/CDP/UDP => dATP/dGTP/dCTP/dUTP (M00053)
- Pyrimidine deoxyribonucleotide biosynthesis, UDP => dTTP (M00938)
